Organism: Thiolapillus brandeum Hiromi 1, genome GCF_000828615.1 (Gammaproteobacteria); 8 of 9 orthologous groups of one pathway present.

- UbiC, Chorismate lyase (COG3161; EC 4.1.3.40): TBH_RS10540 (WP_052470092.1, 200 aa)
- UbiA, 4-hydroxybenzoate polyprenyltransferase (COG0382; EC 2.5.1.39): TBH_RS06575 (WP_041070455.1, 290 aa), TBH_RS12400 (WP_223212056.1, 298 aa)
- UbiD, 3-polyprenyl-4-hydroxybenzoate decarboxylase catalytic subunit (COG0043; EC 4.1.1.98): TBH_RS12795 (WP_041068967.1, 489 aa)
- UbiX, 3-polyprenyl-4-hydroxybenzoate decarboxylase partner subunit (COG0163; EC 2.5.1.129): TBH_RS01055 (WP_041064482.1, 204 aa)
- UbiH, 2-polyprenyl-6-methoxyphenol hydroxylase (COG0654; EC 1.14.13.240): TBH_RS00720 (WP_041064337.1, 401 aa), TBH_RS00725 (WP_041064340.1, 402 aa)
- AarF, Probable protein kinase of UbiI (COG0661): TBH_RS01810 (WP_041064811.1, 550 aa)
- UbiG, 2-polyprenyl-6-hydroxyphenol methylase (COG2227; EC 2.1.1.222): TBH_RS06665 (WP_172649471.1, 194 aa), TBH_RS11050 (WP_223212045.1, 249 aa)
- COQ7, Demethoxyubiquinone hydroxylase (COG2941; EC 1.14.99.60): TBH_RS00805 (WP_041064371.1, 219 aa)
Not found in this genome: COQ4 (COG5031)

Pathway or system: Ubiquinone biosynthesis.
